Pathway: Methane metabolism - Serinicoccus hydrothermalis
KEGG pathway serj00680
Organism: Serinicoccus hydrothermalis (Prokaryotes > Bacteria > Actinomycetota > Serinicoccus)
Genes are placed on KEGG's reference pathway by orthology. The organism may not use every step.
Class: Metabolism > Energy metabolism

Serine biosynthesis, glycerate-3P => serine (module M00020, complete in this genome):
1. 3-Phospho-D-glycerate => 3-Phosphonooxypyruvate. 3-Phospho-D-glycerate + NAD+ <=> 3-Phosphonooxypyruvate + NADH + H+ (R01513, EC 1.1.1.95). Catalysed by D-3-phosphoglycerate dehydrogenase / 2-oxoglutarate reductase: SGUI_0033.
2. 3-Phosphonooxypyruvate => O-Phospho-L-serine. O-Phospho-L-serine + 2-Oxoglutarate <=> 3-Phosphonooxypyruvate + L-Glutamate (R04173, EC 2.6.1.52). Catalysed by phosphoserine aminotransferase: SGUI_0034.
3. O-Phospho-L-serine => L-Serine. O-Phospho-L-serine + H2O <=> L-Serine + Orthophosphate (R00582, EC 3.1.3.3). Catalysed by phosphoserine phosphatase: SGUI_3276.

F420 biosynthesis, archaea (module M00378, partly present):
1. 5-Amino-6-(1-D-ribitylamino)uracil => 5-Amino-5-(4-hydroxybenzyl)-6-(D-ribitylimino)-5,6-dihydrouracil. Reaction R12161. No gene is listed for this step.
2. 5-Amino-5-(4-hydroxybenzyl)-6-(D-ribitylimino)-5,6-dihydrouracil => 7,8-Didemethyl-8-hydroxy-5-deazariboflavin. Reaction R12162. No gene is listed for this step.
3. New starting compound: (2S)-2-Phospholactate => (2S)-Lactyl-2-diphospho-5'-guanosine. (2S)-2-Phospholactate + GTP <=> (2S)-Lactyl-2-diphospho-5'-guanosine + Diphosphate (R09397, EC 2.7.7.68). Catalysed by 2-phospho-L-lactate/phosphoenolpyruvate guanylyltransferase: SGUI_3236.
4. (2S)-Lactyl-2-diphospho-5'-guanosine + 7,8-Didemethyl-8-hydroxy-5-deazariboflavin => Coenzyme F420-0. 7,8-Didemethyl-8-hydroxy-5-deazariboflavin + (2S)-Lactyl-2-diphospho-5'-guanosine <=> Coenzyme F420-0 + GMP (R09398, EC 2.7.8.28). Catalysed by LPPG:FO 2-phospho-L-lactate transferase: SGUI_1033.
5. Coenzyme F420-0 => Coenzyme F420-1. Coenzyme F420-0 + GTP + L-Glutamate <=> Coenzyme F420-1 + GDP + Orthophosphate (R09399, EC 6.3.2.31). Catalysed by coenzyme F420-0:L-glutamate ligase / coenzyme F420-1:gamma-L-glutamate ligase: SGUI_1034.
6. Coenzyme F420-1 => Coenzyme F420. Coenzyme F420-1 + GTP + L-Glutamate <=> Coenzyme F420 + GDP + Orthophosphate (R09400, EC 6.3.2.34). Catalysed by coenzyme F420-0:L-glutamate ligase / coenzyme F420-1:gamma-L-glutamate ligase: SGUI_1034.

Formaldehyde assimilation, ribulose monophosphate pathway (module M00345, partly present):
1. D-Ribulose 5-phosphate + Formaldehyde => D-arabino-Hex-3-ulose 6-phosphate. Reaction R05338. No gene is listed for this step.
2. D-arabino-Hex-3-ulose 6-phosphate => D-Fructose 6-phosphate. Reaction R05339. No gene is listed for this step.
3. D-Fructose 6-phosphate => D-Fructose 1,6-bisphosphate. ATP + D-Fructose 6-phosphate <=> ADP + D-Fructose 1,6-bisphosphate (R00756, EC 2.7.1.11). Catalysed by ATP-dependent phosphofructokinase / diphosphate-dependent phosphofructokinase: SGUI_2267.
4. D-Fructose 1,6-bisphosphate <=> D-Glyceraldehyde 3-phosphate. D-Fructose 1,6-bisphosphate <=> Glycerone phosphate + D-Glyceraldehyde 3-phosphate (R01068, EC 4.1.2.13). Catalysed by fructose-bisphosphate aldolase, class II: SGUI_1539.

Further reactions:
* Glycine => L-Serine. 5,10-Methylenetetrahydrofolate + Glycine + H2O <=> Tetrahydrofolate + L-Serine (R00945, EC 2.1.2.1). Catalysed by glycine hydroxymethyltransferase: SGUI_1258.
* 2-Phospho-D-glycerate <=> Phosphoenolpyruvate. 2-Phospho-D-glycerate <=> Phosphoenolpyruvate + H2O (R00658, EC 4.2.1.11). Catalysed by enolase 1/2/3: SGUI_1331.
* Phosphoenolpyruvate => Oxaloacetate. Orthophosphate + Oxaloacetate <=> H2O + Phosphoenolpyruvate + CO2 (R00345, EC 4.1.1.31). Catalysed by phosphoenolpyruvate carboxylase: SGUI_1077.
* Oxaloacetate => (S)-Malate. (S)-Malate + NAD+ <=> Oxaloacetate + NADH + H+ (R00342, EC 1.1.1.37). Catalysed by malate dehydrogenase: SGUI_3084.
* Acetate <=> Acetyl phosphate. ATP + Acetate <=> ADP + Acetyl phosphate (R00315, EC 2.7.2.1). Catalysed by acetate kinase: SGUI_0469.
* Acetyl phosphate <=> Acetyl-CoA. Acetyl-CoA + Orthophosphate <=> CoA + Acetyl phosphate (R00230, EC 2.3.1.8). Catalysed by phosphate acetyltransferase: SGUI_0468.
* Acetate <=> Acetyl-CoA. ATP + Acetate + CoA <=> AMP + Diphosphate + Acetyl-CoA (R00235, EC 6.2.1.1). Catalysed by acetyl-CoA synthetase: SGUI_2166, SGUI_2223.
* (2R)-3-Sulfolactate => 3-Sulfopyruvate. (2R)-3-Sulfolactate + NAD+ <=> 3-Sulfopyruvate + NADH + H+ (R07136, EC 1.1.1.37). Catalysed by malate dehydrogenase: SGUI_3084.
* D-Fructose 1,6-bisphosphate => D-Fructose 6-phosphate. D-Fructose 1,6-bisphosphate + H2O <=> D-Fructose 6-phosphate + Orthophosphate (R00762, EC 3.1.3.11). Catalysed by fructose-1,6-bisphosphatase II: SGUI_2945.
* L-Serine => 5,10-Methylenetetrahydromethanopterin. L-Serine + 5,6,7,8-Tetrahydromethanopterin <=> 5,10-Methylenetetrahydromethanopterin + Glycine + H2O (R09099, EC 2.1.2.1). Catalysed by glycine hydroxymethyltransferase: SGUI_1258.
* 2-Phospho-D-glycerate <=> 3-Phospho-D-glycerate (R01518, EC 5.4.2.11). Catalysed by 2,3-bisphosphoglycerate-dependent phosphoglycerate mutase: SGUI_2605.
* Phosphoenolpyruvate => Enolpyruvoyl-2-diphospho-5'-guanosine. Phosphoenolpyruvate + GTP <=> Enolpyruvoyl-2-diphospho-5'-guanosine + Diphosphate (R12646, EC 2.7.7.105). Catalysed by 2-phospho-L-lactate/phosphoenolpyruvate guanylyltransferase: SGUI_3236.
* Enolpyruvoyl-2-diphospho-5'-guanosine + 7,8-Didemethyl-8-hydroxy-5-deazariboflavin => Dehydro coenzyme F420-0. Enolpyruvoyl-2-diphospho-5'-guanosine + 7,8-Didemethyl-8-hydroxy-5-deazariboflavin <=> GMP + Dehydro coenzyme F420-0 (R12648, EC 2.7.8.28). Catalysed by LPPG:FO 2-phospho-L-lactate transferase: SGUI_1033.
* Formate => CO2. Formate + NAD+ <=> H+ + CO2 + NADH (R00519, EC 1.17.1.9). Catalysed by formate dehydrogenase major subunit: SGUI_2239; formate dehydrogenase iron-sulfur subunit: SGUI_2238; formate dehydrogenase subunit delta: SGUI_2240; formate dehydrogenase subunit gamma: SGUI_2237.
* Formaldehyde => Formate. Formaldehyde + NAD+ + H2O <=> Formate + NADH + H+ (R00604, EC 1.2.1.46). Catalysed by glutathione-independent formaldehyde dehydrogenase: SGUI_2069.

Modules complete in this genome:
* Serine biosynthesis, glycerate-3P => serine (M00020)
